A KEGG organism pathway
Organism: Shewanella amazonensis (Prokaryotes > Bacteria > other Gammaproteobacteria > Shewanella)
Projected from a reference pathway through KEGG orthologs, so not all of it need apply to this organism.

Reaction sequence 1:
(1) D-Glucose 1-phosphate => dTDP-glucose. dTTP + D-Glucose 1-phosphate <=> Diphosphate + dTDP-glucose (R02328, EC 2.7.7.24). Catalysed by glucose-1-phosphate thymidylyltransferase: Sama_2240.
(2) dTDP-glucose => dTDP-4-oxo-6-deoxy-D-glucose. dTDP-glucose <=> dTDP-4-oxo-6-deoxy-D-glucose + H2O (R06513, EC 4.2.1.46). Catalysed by dTDP-glucose 4,6-dehydratase: Sama_2242.
(3) dTDP-4-oxo-6-deoxy-D-glucose <=> dTDP-4-dehydro-beta-L-rhamnose (R06514, EC 5.1.3.13). Catalysed by dTDP-4-dehydrorhamnose 3,5-epimerase: Sama_2237.
(4) dTDP-4-dehydro-beta-L-rhamnose => dTDP-L-rhamnose. dTDP-L-rhamnose + NADP+ <=> dTDP-4-dehydro-beta-L-rhamnose + NADPH + H+ (R02777, EC 1.1.1.133). Catalysed by dTDP-4-dehydrorhamnose reductase: Sama_2239.

Further reactions:
  D-Glucose 1-phosphate <=> D-Glucose 6-phosphate (R08639, EC 5.4.2.2). Catalysed by phosphoglucomutase: Sama_1706.
  1D-myo-Inositol 3-phosphate => myo-Inositol. 1D-myo-Inositol 3-phosphate + H2O <=> myo-Inositol + Orthophosphate (R01187, EC 3.1.3.25). Catalysed by myo-inositol-1(or 4)-monophosphatase: Sama_1289.

Name of this pathway: Streptomycin biosynthesis - Shewanella amazonensis
KEGG pathway saz00521
Class: Metabolism > Biosynthesis of other secondary metabolites

Modules complete in this genome:
  dTDP-L-Rha biosynthesis, Glc-1P => dTDP-L-Rha (M00793)
